Organism: Zostera marina
Source: MapMan bin assignment (PLAZA 5.0)

Component POLD1 (1):
Zosma04g24050

Component POLD2 (1):
Zosma05g23300

Component POLD3 (1):
Zosma06g00050

MapMan bin: Cell cycle organisation > DNA replication > elongation > DNA polymerase delta complex
Identifier: 13.2.3.2
Parent bin: Cell cycle organisation > DNA replication > elongation
Child terms with annotated genes: Cell cycle organisation > DNA replication > elongation > DNA polymerase delta complex > component POLD1 (1); Cell cycle organisation > DNA replication > elongation > DNA polymerase delta complex > component POLD2 (1); Cell cycle organisation > DNA replication > elongation > DNA polymerase delta complex > component POLD3 (1)
